One subsystem of Gut microbiome atlas model msp_2009, a genome-scale metabolic model of unclassified Ruminococcaceae (metagenomic species pangenome msp_2009): 20 reactions.
The model file names no subsystems; reactions are grouped by the subsystem or pathway that their identifiers have in BiGG, VMH, KEGG or MetaCyc, so a group may be only a fragment of its pathway.

- H2O + S-Adenosyl-homocysteine <=> Adenine + S-Ribosylhomocysteine in the cytosol. S-Adenosyl-L-homocysteine homocysteinylribohydrolase (EC 3.2.2.9), no gene assigned.
- H2O + 5-Methylthioadenosine <=> Adenine + 5-Methylthio-D-ribose in the cytosol. Methylthioadenosine methylthioribohydrolase (EC 3.2.2.16, 3.2.2.9), no gene assigned.
- Acetyl-CoA + L-Serine => CoA + O-Acetyl-L-serine in the cytosol. serine O-acetyltransferase (EC 2.3.1.30), no gene assigned.
- H2S + O-Acetyl-L-serine => Acetate + H+ + L-Cysteine in the cytosol. O3-Acetyl-L-serine acetate-lyase (adding hydrogen sulfide) (EC 2.5.1.47, 2.5.1.65, 4.2.99.8), no gene assigned.
- L-Cysteine + O-Acetyl-L-homoserine <=> Acetate + Cystathionine in the cytosol. O-Acetyl-L-homoserine succinate-lyase (adding cysteine) (EC 2.5.1.49, 4.2.99.9), no gene assigned.
- H2O + L-Cysteine => NH3 + Pyruvate + H2S in the cytosol. L-Cysteine L-homocysteine-lyase (deaminating) (EC 4.1.99.1, 4.4.1.1, 4.4.1.8), no gene assigned.
- H2O + L-Cystine <=> NH3 + Pyruvate + Thiocysteine in the cytosol. L-Cystine Lysteine-lyase (deaminating) (EC 4.4.1.1, 4.4.1.8), no gene assigned.
- H2S + O-Acetyl-L-homoserine => Acetate + H+ + Homocysteine in the cytosol. O-Acetyl-L-homoserine acetate-lyase (adding methanethiol) (EC 2.5.1.49, 4.2.99.8, 4.2.99.10), no gene assigned.
- 5-Methyltetrahydropteroyltri-L-glutamate + Homocysteine => L-Methionine + Tetrahydropteroyltri-L-glutamate in the cytosol. 5-Methyltetrahydropteroyltri-L-glutamate:L-homocysteine (EC 2.1.1.14), no gene assigned.
- H2O + ATP + L-Methionine <=> Phosphate + PPi + S-Adenosyl-L-methionine in the cytosol. ATP:L-methione S-adenosyltransferase (EC 2.5.1.6), no gene assigned.
- O2 + L-Cysteine => H+ + 3-Sulfinoalanine in the cytosol. L-Cysteine:oxygen oxidoreductase (EC 1.13.11.20), no gene assigned.
- 2-Oxoglutarate + L-Cysteine <=> L-Glutamate + Mercaptopyruvate in the cytosol. L-Cysteine:2-oxoglutarate aminotransferase (EC 2.6.1.3, 2.6.1.1), no gene assigned.
- 2-Oxoglutarate + L-Cysteate <=> L-Glutamate + 3-Sulfopyruvate in the cytosol. L-Cysteate:2-oxoglutarate aminotransferase (EC 2.6.1.1), no gene assigned.
- L-Glutamate + 3-Sulfinopyruvate => 2-Oxoglutarate + 3-Sulfinoalanine in the cytosol. 3-Sulfino-L-alanine:2-oxoglutarate aminotransferase (EC 2.6.1.1), no gene assigned.
- NADH + H+ + Mercaptopyruvate => NAD + 3-Mercaptolactate in the cytosol. 3-Mercaptolactate:NAD+ oxidoreductase (EC 1.1.1.27), no gene assigned.
- L-Serine <=> H2O + Dehydroalanine in the cytosol. L-Serine hydro-lyase (deaminating) (EC 4.3.1.17), no gene assigned.
- Acetyl-CoA + L-Homoserine => CoA + O-Acetyl-L-homoserine in the cytosol. Acetyl-CoA:L-homoserine O-acetyltransferase (EC 2.3.1.31), no gene assigned.
- H2S2O3 + O-Acetyl-L-homoserine + trdrd => Acetate + Sulfite + Homocysteine + trdox in the cytosol. O-Acetyl-L-homoserine acetate-lyase (adding methanethiol) (EC 2.5.1.49), no gene assigned.
- Succinyl-CoA + L-Homoserine => CoA + O-Succinyl-L-homoserine in the cytosol. Succinyl-CoA:L-homoserine O-succinyltransferase (EC 2.3.1.46), no gene assigned.
- H2O + L-Cysteate => NH3 + Pyruvate + Sulfite in the cytosol. L-cysteate bisulfite-lyase (deaminating) (EC 4.4.1.25), no gene assigned.

Subsystem: Cysteine and methionine metabolism